Organism: Segnochrobactrum spirostomi. Proteins placed by automatic annotation (unreviewed entries).

Member: D-alanine--D-alanine ligase (EC 6.3.2.4). Genes: ddl (F0357_14320, A0A6A7Y3T9)
  2 D-alanine + ATP = D-alanyl-D-alanine + ADP + phosphate + H(+) [RHEA:11224]
Member: UDP-N-acetylmuramate dehydrogenase (EC 1.3.1.98). Genes: murB (F0357_14315, A0A6A7Y3U8)
  UDP-N-acetyl-alpha-D-muramate + NADP(+) = UDP-N-acetyl-3-O-(1-carboxyvinyl)-alpha-D-glucosamine + NADPH + H(+) [RHEA:12248]
Member: glutamate racemase (EC 5.1.1.3). Genes: murI (F0357_15300, A0A6A7Y8K3)
  L-glutamate = D-glutamate [RHEA:12813]
Member: UDP-N-acetylmuramoyl-L-alanine--D-glutamate ligase (EC 6.3.2.9). Genes: murD (F0357_14295, A0A6A7Y8I0)
  UDP-N-acetyl-alpha-D-muramoyl-L-alanine + D-glutamate + ATP = UDP-N-acetyl-alpha-D-muramoyl-L-alanyl-D-glutamate + ADP + phosphate + H(+) [RHEA:16429]
Member: UDP-N-acetylglucosamine 1-carboxyvinyltransferase (EC 2.5.1.7). Genes: murA (F0357_11790, A0A6A7Y6M4)
  phosphoenolpyruvate + UDP-N-acetyl-alpha-D-glucosamine = UDP-N-acetyl-3-O-(1-carboxyvinyl)-alpha-D-glucosamine + phosphate [RHEA:18681]
Member: UDP-N-acetylmuramate--L-alanine ligase (EC 6.3.2.8). Genes: murC (F0357_14310, A0A6A7Y803)
  UDP-N-acetyl-alpha-D-muramate + L-alanine + ATP = UDP-N-acetyl-alpha-D-muramoyl-L-alanine + ADP + phosphate + H(+) [RHEA:23372]
Member: UDP-N-acetylmuramoyl-L-alanyl-D-glutamate--2,6-diaminopimelate ligase (EC 6.3.2.13). Genes: murE (F0357_14280, A0A6A7Y4W3)
  UDP-N-acetyl-alpha-D-muramoyl-L-alanyl-D-glutamate + meso-2,6-diaminopimelate + ATP = UDP-N-acetyl-alpha-D-muramoyl-L-alanyl-gamma-D-glutamyl-meso-2,6-diaminopimelate + ADP + phosphate + H(+) [RHEA:23676]
Member: peptidoglycan glycosyltransferase (EC 2.4.99.28). Genes: F0357_08465 (A0A6A7Y1V2), F0357_15685 (A0A6A7Y6W9), mtgA (F0357_13075, A0A6A7Y7B7), pbpC (F0357_17795, A0A6A7YAL4)
  [GlcNAc-(1->4)-Mur2Ac(oyl-L-Ala-gamma-D-Glu-L-Lys-D-Ala-D-Ala)](n)-di-trans,octa-cis-undecaprenyl diphosphate + beta-D-GlcNAc-(1->4)-Mur2Ac(oyl-L-Ala-gamma-D-Glu-L-Lys-D-Ala-D-Ala)-di-trans,octa-cis-undecaprenyl diphosphate = [GlcNAc-(1->4)-Mur2Ac(oyl-L-Ala-gamma-D-Glu-L-Lys-D-Ala-D-Ala)](n+1)-di-trans,octa-cis-undecaprenyl diphosphate + di-trans,octa-cis-undecaprenyl diphosphate + H(+) [RHEA:23708]
Member: UDP-N-acetylmuramoyl-tripeptide--D-alanyl-D-alanine ligase (EC 6.3.2.10). Genes: murF (F0357_14285, A0A6A7Y651)
  D-alanyl-D-alanine + UDP-N-acetyl-alpha-D-muramoyl-L-alanyl-gamma-D-glutamyl-meso-2,6-diaminopimelate + ATP = UDP-N-acetyl-alpha-D-muramoyl-L-alanyl-gamma-D-glutamyl-meso-2,6-diaminopimeloyl-D-alanyl-D-alanine + ADP + phosphate + H(+) [RHEA:28374]
Member: phospho-N-acetylmuramoyl-pentapeptide-transferase (EC 2.7.8.13). Genes: mraY (F0357_14290, A0A6A7Y6X3)
  UDP-N-acetyl-alpha-D-muramoyl-L-alanyl-gamma-D-glutamyl-meso-2,6-diaminopimeloyl-D-alanyl-D-alanine + di-trans,octa-cis-undecaprenyl phosphate = di-trans,octa-cis-undecaprenyl diphospho-N-acetyl-alpha-D-muramoyl-L-alanyl-D-glutamyl-meso-2,6-diaminopimeloyl-D-alanyl-D-alanine + UMP [RHEA:28386]
Member: undecaprenyldiphospho-muramoylpentapeptide beta-N-acetylglucosaminyltransferase (EC 2.4.1.227). Genes: murG (F0357_14305, A0A6A7Y6T2)
  di-trans,octa-cis-undecaprenyl diphospho-N-acetyl-alpha-D-muramoyl-L-alanyl-D-glutamyl-meso-2,6-diaminopimeloyl-D-alanyl-D-alanine + UDP-N-acetyl-alpha-D-glucosamine = di-trans,octa-cis-undecaprenyl diphospho-[N-acetyl-alpha-D-glucosaminyl-(1->4)]-N-acetyl-alpha-D-muramoyl-L-alanyl-D-glutamyl-meso-2,6-diaminopimeloyl-D-alanyl-D-alanine + UDP + H(+) [RHEA:31227]
Other members. Genes: F0357_05280 (A0A6A7Y025), F0357_05435 (A0A6A7Y053), F0357_09290 (A0A6A7Y284), F0357_11485 (A0A6A7Y2F8), murJ (F0357_09960, A0A6A7Y2K0), F0357_17235 (A0A6A7YA63)

Pathway: peptidoglycan biosynthesis (cell wall biogenesis) in Segnochrobactrum spirostomi.
